Pentose phosphate pathway - Shewanella bicestrii
KEGG pathway sbj00030
Organism: Shewanella bicestrii (Prokaryotes > Bacteria > other Gammaproteobacteria > Shewanella)
Derived from the reference map by orthology, which does not show that the pathway is active here.
Class: Metabolism > Carbohydrate metabolism

The pentose phosphate pathway is a process of glucose turnover that produces NADPH as reducing equivalents and pentoses as essential parts of nucleotides. There are two different phases in the pathway. One is irreversible oxidative phase in which glucose-6P is converted to ribulose-5P by oxidative decarboxylation, and NADPH is generated. The other is reversible non-oxidative phase in which phosphorylated sugars are interconverted to generate xylulose-5P, ribulose-5P, and ribose-5P. Phosphoribosyl pyrophosphate (PRPP) formed from ribose-5P is an activated compound used in the biosynthesis of histidine and purine/pyrimidine nucleotides. This pathway map also shows the Entner-Doudoroff pathway where 6-P-gluconate is dehydrated and then cleaved into pyruvate and glyceraldehyde-3P.

Pentose phosphate pathway (Pentose phosphate cycle) (module M00004, complete in this genome)
Step 1: beta-D-Glucose 6-phosphate => D-Glucono-1,5-lactone 6-phosphate. beta-D-Glucose 6-phosphate + NADP+ <=> D-Glucono-1,5-lactone 6-phosphate + NADPH + H+ (R02736, EC 1.1.1.363, 1.1.1.49). Catalysed by glucose-6-phosphate 1-dehydrogenase: zwf (CF168_10005). Alternatively: beta-D-Glucose 6-phosphate + NAD+ <=> D-Glucono-1,5-lactone 6-phosphate + NADH + H+ (R10907, EC 1.1.1.363). Catalysed by glucose-6-phosphate 1-dehydrogenase: zwf.
Step 2: D-Glucono-1,5-lactone 6-phosphate => 6-Phospho-D-gluconate. D-Glucono-1,5-lactone 6-phosphate + H2O <=> 6-Phospho-D-gluconate (R02035, EC 3.1.1.31). Catalysed by 6-phosphogluconolactonase: pgl (CF168_10010).
Step 3: 6-Phospho-D-gluconate => D-Ribulose 5-phosphate. 6-Phospho-D-gluconate + NADP+ <=> D-Ribulose 5-phosphate + CO2 + NADPH + H+ (R01528, EC 1.1.1.44). Catalysed by 6-phosphogluconate dehydrogenase: CF168_12345. Alternatively: 6-Phospho-D-gluconate + NAD+ <=> D-Ribulose 5-phosphate + CO2 + NADH + H+ (R10221, EC 1.1.1.343). Catalysed by 6-phosphogluconate dehydrogenase: CF168_12345.
Step 4: D-Ribulose 5-phosphate <=> D-Xylulose 5-phosphate (R01529, EC 5.1.3.1). Catalysed by ribulose-phosphate 3-epimerase: CF168_01370.
Step 5: From the product of step 3: D-Ribulose 5-phosphate <=> D-Ribose 5-phosphate. D-Ribose 5-phosphate <=> D-Ribulose 5-phosphate (R01056, EC 5.3.1.6). Catalysed by ribose 5-phosphate isomerase A: CF168_15900.
Step 6: D-Ribose 5-phosphate + D-Xylulose 5-phosphate <=> Sedoheptulose 7-phosphate + D-Glyceraldehyde 3-phosphate. Sedoheptulose 7-phosphate + D-Glyceraldehyde 3-phosphate <=> D-Ribose 5-phosphate + D-Xylulose 5-phosphate (R01641, EC 2.2.1.1). Catalysed by transketolase: tkt (CF168_04025).
Step 7: Sedoheptulose 7-phosphate + D-Glyceraldehyde 3-phosphate <=> D-Erythrose 4-phosphate + D-Fructose 6-phosphate (R08575, EC 2.2.1.2). Catalysed by transaldolase: tal (CF168_05110).
Step 8: D-Erythrose 4-phosphate + D-Xylulose 5-phosphate <=> D-Fructose 6-phosphate + D-Glyceraldehyde 3-phosphate. D-Fructose 6-phosphate + D-Glyceraldehyde 3-phosphate <=> D-Erythrose 4-phosphate + D-Xylulose 5-phosphate (R01067, EC 2.2.1.1). Catalysed by transketolase: tkt.
Step 9: D-Fructose 6-phosphate <=> alpha-D-Glucose 6-phosphate. alpha-D-Glucose 6-phosphate <=> D-Fructose 6-phosphate (R13199, EC 5.3.1.9). Catalysed by glucose-6-phosphate isomerase: CF168_05105.
Step 10: alpha-D-Glucose 6-phosphate <=> beta-D-Glucose 6-phosphate (R02739, EC 5.3.1.9). Catalysed by glucose-6-phosphate isomerase: CF168_05105.

Entner-Doudoroff pathway, glucose-6P => glyceraldehyde-3P + pyruvate (module M00008, complete in this genome)
Step 1: beta-D-Glucose 6-phosphate => D-Glucono-1,5-lactone 6-phosphate. Reaction R02736 (zwf), as in step 1 of module M00004.
Step 2: D-Glucono-1,5-lactone 6-phosphate => 6-Phospho-D-gluconate. Reaction R02035 (pgl), as in step 2 of module M00004.
Step 3: 6-Phospho-D-gluconate => 2-Dehydro-3-deoxy-6-phospho-D-gluconate. 6-Phospho-D-gluconate <=> 2-Dehydro-3-deoxy-6-phospho-D-gluconate + H2O (R02036, EC 4.2.1.12). Catalysed by phosphogluconate dehydratase: CF168_10015.
Step 4: 2-Dehydro-3-deoxy-6-phospho-D-gluconate <=> D-Glyceraldehyde 3-phosphate + Pyruvate (R05605, EC 4.1.2.14). Catalysed by 2-dehydro-3-deoxyphosphogluconate aldolase / (4S)-4-hydroxy-2-oxoglutarate aldolase: CF168_10020.

Further reactions
- D-Fructose 1,6-bisphosphate <=> D-Glyceraldehyde 3-phosphate. D-Fructose 1,6-bisphosphate <=> Glycerone phosphate + D-Glyceraldehyde 3-phosphate (R01068, EC 4.1.2.13). Catalysed by fructose-bisphosphate aldolase, class II: CF168_04040.
- D-Ribose 5-phosphate <=> 5-Phospho-alpha-D-ribose 1-diphosphate. ATP + D-Ribose 5-phosphate <=> AMP + 5-Phospho-alpha-D-ribose 1-diphosphate (R01049, EC 2.7.6.1). Catalysed by ribose-phosphate pyrophosphokinase: CF168_16940.
- D-Xylulose 5-phosphate => D-Glyceraldehyde 3-phosphate. D-Xylulose 5-phosphate + Orthophosphate <=> Acetyl phosphate + D-Glyceraldehyde 3-phosphate + H2O (R01621, EC 4.1.2.9). Catalysed by xylulose-5-phosphate/fructose-6-phosphate phosphoketolase: CF168_05120.
- D-Fructose 1,6-bisphosphate => D-Fructose 6-phosphate. D-Fructose 1,6-bisphosphate + H2O <=> D-Fructose 6-phosphate + Orthophosphate (R00762, EC 3.1.3.11). Catalysed by fructose-1,6-bisphosphatase I: CF168_17560.
- alpha-D-Glucose 6-phosphate <=> beta-D-Fructose 6-phosphate (R02740, EC 5.3.1.9). Catalysed by glucose-6-phosphate isomerase: CF168_05105.
- D-Ribose <=> D-Ribose 5-phosphate. ATP + D-Ribose <=> ADP + D-Ribose 5-phosphate (R01051, EC 2.7.1.15). Catalysed by ribokinase: CF168_03410.
- alpha-D-Ribose 1-phosphate <=> D-Ribose 5-phosphate (R01057, EC 5.4.2.2, 5.4.2.7). Catalysed by phosphoglucomutase: CF168_10080; phosphopentomutase: CF168_15520.
- 2-Deoxy-D-ribose 1-phosphate <=> 2-Deoxy-D-ribose 5-phosphate (R02749, EC 5.4.2.7). Catalysed by phosphopentomutase: CF168_15520.
- 2-Deoxy-D-ribose 5-phosphate <=> D-Glyceraldehyde 3-phosphate. 2-Deoxy-D-ribose 5-phosphate <=> D-Glyceraldehyde 3-phosphate + Acetaldehyde (R01066, EC 4.1.2.4). Catalysed by deoxyribose-phosphate aldolase: CF168_15530.
- Deoxyribose <=> 2-Deoxy-D-ribose 5-phosphate. 2-Deoxy-D-ribose 5-phosphate + ADP <=> Deoxyribose + ATP (R02750, EC 2.7.1.15). Catalysed by ribokinase: CF168_03410.

Modules complete in this genome
- Pentose phosphate pathway (Pentose phosphate cycle) (M00004)
- PRPP biosynthesis, ribose-5P => PRPP (M00005)
- Pentose phosphate pathway, oxidative phase, glucose-6P => ribulose-5P (M00006)
- Pentose phosphate pathway, non-oxidative phase, fructose-6P => ribose-5P (M00007)
- Entner-Doudoroff pathway, glucose-6P => glyceraldehyde-3P + pyruvate (M00008)
